Clusters of the STRING functional association network
Organism: Ustilaginoidea virens

Mixed, incl. Mitochondrial calcium ion transport, and Mitochondrial phosphate ion transmembrane transport: UV8b_7622, UV8b_7455, UV8b_7000, UV8b_6371, UV8b_8167, UV8b_5980, UV8b_7198, UV8b_6078, UV8b_5590, UV8b_3756, UV8b_4354, UV8b_4006, UV8b_3020, UV8b_5233, UV8b_3451, UV8b_3021, UV8b_3788, UV8b_3789, UV8b_2656, UV8b_3452, UV8b_2322, UV8b_3453, UV8b_2131, UV8b_517, UV8b_580
Mitochondrial calcium ion transport, and Respiratory chain complex III assembly: UV8b_7622, UV8b_7455, UV8b_7000, UV8b_6371, UV8b_8167, UV8b_7198, UV8b_6078, UV8b_5590, UV8b_3756, UV8b_4354, UV8b_4006, UV8b_5233, UV8b_3021, UV8b_3788, UV8b_3789, UV8b_2656, UV8b_517
Mitochondrial calcium ion transport, and Band 7 domain: UV8b_7000, UV8b_6371, UV8b_7198, UV8b_6078, UV8b_5590, UV8b_3756, UV8b_4354, UV8b_5233, UV8b_3788, UV8b_3789, UV8b_517
Mitochondrial calcium ion transport: UV8b_7000, UV8b_6078, UV8b_5590, UV8b_3788, UV8b_3789, UV8b_517
Mixed, incl. Pore complex, and ADP transport: UV8b_5980, UV8b_3020, UV8b_2322, UV8b_2131, UV8b_580
Mixed, incl. Chitin binding, and Cytochrome complex assembly: UV8b_7905, UV8b_7308, UV8b_6959, UV8b_8375, UV8b_6910, UV8b_6720, UV8b_6607, UV8b_7950, UV8b_7685, UV8b_7878, UV8b_7903, UV8b_7686, UV8b_7668, UV8b_7687, UV8b_6642, UV8b_5074, UV8b_4965, UV8b_4970, UV8b_7362, UV8b_4631, UV8b_5513, UV8b_5175, UV8b_5195, UV8b_4951, UV8b_4632, UV8b_5580, UV8b_3390, UV8b_4478, UV8b_3637, UV8b_5386, UV8b_3136, UV8b_1972, UV8b_4387, UV8b_1514, UV8b_983, UV8b_1460, UV8b_3049, UV8b_86, UV8b_2240, UV8b_843, UV8b_1364, UV8b_549, UV8b_1413, UV8b_1613, SCRE2
Chitin binding, and Cytochrome complex assembly: UV8b_7905, UV8b_6959, UV8b_8375, UV8b_6910, UV8b_6720, UV8b_6607, UV8b_7685, UV8b_7878, UV8b_7903, UV8b_7686, UV8b_7668, UV8b_7687, UV8b_6642, UV8b_4965, UV8b_4970, UV8b_7362, UV8b_4631, UV8b_5175, UV8b_5195, UV8b_4951, UV8b_4632, UV8b_5580, UV8b_4478, UV8b_3637, UV8b_5386, UV8b_1972, UV8b_4387, UV8b_983, UV8b_1460, UV8b_3049, UV8b_2240, UV8b_843, UV8b_1364, UV8b_1413, UV8b_1613, SCRE2
Cytochrome complex assembly, and Chitin binding: UV8b_7905, UV8b_8375, UV8b_6910, UV8b_6720, UV8b_7903, UV8b_7668, UV8b_6642, UV8b_4965, UV8b_4970, UV8b_5175, UV8b_5195, UV8b_4951, UV8b_4632, UV8b_4478, UV8b_5386, UV8b_1972, UV8b_4387, UV8b_983, UV8b_1460, UV8b_3049, UV8b_2240, UV8b_843, UV8b_1364, UV8b_1413, UV8b_1613
Chitin binding, and Hypoxia induced protein conserved region: UV8b_8375, UV8b_6720, UV8b_7668, UV8b_4970, UV8b_4951, UV8b_4632, UV8b_4478, UV8b_5386, UV8b_4387, UV8b_1460, UV8b_2240, UV8b_1364, UV8b_1413
Mixed, incl. Hypoxia induced protein conserved region, and A domain family that is part of the cupin metalloenzyme superfamily.: UV8b_8375, UV8b_6720, UV8b_4951, UV8b_4478, UV8b_5386, UV8b_2240, UV8b_1364
Cytochrome complex assembly, and Synthesis of CL: UV8b_7905, UV8b_6910, UV8b_7903, UV8b_6642, UV8b_4965, UV8b_5175, UV8b_5195, UV8b_1972, UV8b_983, UV8b_3049, UV8b_843, UV8b_1613
Mixed, incl. Synthesis of CL, and Heme a metabolic process: UV8b_7905, UV8b_7903, UV8b_4965, UV8b_5175, UV8b_5195, UV8b_1613
Mixed, incl. Kelch-type beta propeller, and Alpha/beta hydrolase family: UV8b_6899, UV8b_3729, UV8b_2807, UV8b_3939, UV8b_2953
Glyco_18, and Lysin motif: UV8b_6959, UV8b_6607, UV8b_7685, UV8b_7878, UV8b_7686, UV8b_7687, UV8b_7362, UV8b_4631, UV8b_5580, UV8b_3637, SCRE2
Glyco_18, and Glycosyl hydrolases family 18: UV8b_7878, UV8b_7362, UV8b_4631, UV8b_5580, UV8b_3637
Dienelactone hydrolase family, and Zinc finger, C3HC4 RING-type: UV8b_7308, UV8b_7950, UV8b_5074, UV8b_3390, UV8b_3136, UV8b_549
Amino acids regulate mTORC1, and Signal peptide processing: UV8b_7895, UV8b_7699, UV8b_7250, UV8b_7179, UV8b_6909, UV8b_6884, UV8b_8247, UV8b_7114, UV8b_5664, UV8b_7125, UV8b_7102, UV8b_5235, UV8b_5781, UV8b_6151, UV8b_5017, UV8b_3889, UV8b_3005, UV8b_4794, VMA21, UV8b_4224, UV8b_2072, UV8b_2202, UV8b_3574, UV8b_2457, UV8b_4225, UV8b_2043, UV8b_3270, UV8b_3887, UV8b_2693, UV8b_2203, UV8b_3053, UV8b_1118, UV8b_1455, UV8b_3181, cyn1, UV8b_1313, UV8b_161, UV8b_1974, UV8b_1800, UV8b_421, UV8b_1194, UV8b_1270, UV8b_1045, UV8b_1921, UV8b_38, UV8b_93, UV8b_143, UV8b_158, UV8b_781, UV8b_160, UV8b_420
Insulin receptor recycling, and EXPERA (EXPanded EBP superfamily): UV8b_7895, UV8b_7699, UV8b_6909, UV8b_8247, UV8b_5664, UV8b_5235, UV8b_5781, UV8b_6151, UV8b_5017, UV8b_3889, UV8b_3005, UV8b_4794, VMA21, UV8b_4224, UV8b_2457, UV8b_4225, UV8b_3270, UV8b_3887, UV8b_3053, UV8b_1455, UV8b_1313, UV8b_1974, UV8b_1800, UV8b_1045, UV8b_158, UV8b_781
Insulin receptor recycling, and NuA3 histone acetyltransferase complex: UV8b_7699, UV8b_6909, UV8b_5664, UV8b_5235, UV8b_5781, UV8b_6151, UV8b_5017, UV8b_3889, UV8b_3005, UV8b_4794, VMA21, UV8b_4224, UV8b_4225, UV8b_3270, UV8b_3053, UV8b_1455, UV8b_1974, UV8b_1800, UV8b_1045, UV8b_158, UV8b_781
Insulin receptor recycling: UV8b_7699, UV8b_6909, UV8b_5664, UV8b_5235, UV8b_6151, UV8b_5017, UV8b_3889, UV8b_3005, UV8b_3270, UV8b_3053, UV8b_1455, UV8b_1974, UV8b_1800, UV8b_1045, UV8b_158, UV8b_781
Proton-transporting V-type ATPase complex: UV8b_5235, UV8b_5017, UV8b_3889, UV8b_3005, UV8b_3270, UV8b_3053, UV8b_1455, UV8b_1800, UV8b_1045, UV8b_158, UV8b_781
Proton-transporting V-type ATPase, V0 domain, and Anion homeostasis: UV8b_5235, UV8b_3270, UV8b_3053, UV8b_1800, UV8b_158, UV8b_781
Mixed, incl. Ubiquitin-dependent endocytosis, and Beta-glucanase activity: UV8b_7064, UV8b_8050, UV8b_6467, UV8b_5427, UV8b_6588, UV8b_6433, UV8b_5619, UV8b_6524, UV8b_5428, UV8b_4428, UV8b_5822, UV8b_6099, UV8b_2766, UV8b_3193, UV8b_2767, UV8b_4175, UV8b_1614, UV8b_2738, UV8b_2343, UV8b_692, UV8b_256, UV8b_1810, UV8b_936
Proton-transporting V-type ATPase, V1 domain: UV8b_5017, UV8b_3889, UV8b_3005, UV8b_1455, UV8b_1045
Mixed, incl. Ubiquitin-dependent endocytosis, and SprT-like: UV8b_7064, UV8b_8050, UV8b_6467, UV8b_6588, UV8b_6524, UV8b_4428, UV8b_6099, UV8b_2766, UV8b_2767, UV8b_1614, UV8b_692, UV8b_936
Mixed, incl. SprT-like, and Developmental growth: UV8b_4428, UV8b_6099, UV8b_1614, UV8b_692, UV8b_936
Regulation of TOR signaling, and Signal peptide processing: UV8b_7250, UV8b_7179, UV8b_6884, UV8b_7114, UV8b_7125, UV8b_7102, UV8b_2072, UV8b_2202, UV8b_3574, UV8b_2043, UV8b_2693, UV8b_2203, UV8b_1118, UV8b_3181, cyn1, UV8b_421, UV8b_1194, UV8b_1270, UV8b_1921, UV8b_38, UV8b_93, UV8b_143, UV8b_420
Regulation of TOR signaling, and Peptidase S26: UV8b_7250, UV8b_7179, UV8b_7114, UV8b_7125, UV8b_7102, UV8b_2072, UV8b_2202, UV8b_2043, UV8b_2693, UV8b_2203, UV8b_1118, UV8b_3181, UV8b_421, UV8b_1270, UV8b_1921, UV8b_93, UV8b_143, UV8b_420
Regulation of TOR signaling: UV8b_7250, UV8b_2072, UV8b_2202, UV8b_2043, UV8b_2693, UV8b_2203, UV8b_1118, UV8b_3181, UV8b_421, UV8b_1921, UV8b_93, UV8b_143, UV8b_420
Seh1-associated complex, and Domain found in Dishevelled, Egl-10, and Pleckstrin: UV8b_2072, UV8b_2043, UV8b_2693, UV8b_3181, UV8b_1921
Gtr1-Gtr2 GTPase complex, and Ragulator complex: UV8b_7250, UV8b_1118, UV8b_421, UV8b_143, UV8b_420
Mixed, incl. Peptidyl-lysine monomethylation, and Cobalamin (Cbl) metabolism: UV8b_6486, UV8b_6890, UV8b_7799, UV8b_6346, UV8b_6928, UV8b_5713, UV8b_3977, UV8b_1609, UV8b_1605, UV8b_2488, UV8b_1024, UV8b_2644
Peptidyl-lysine monomethylation, and Cobalamin (Cbl) metabolism: UV8b_6890, UV8b_7799, UV8b_6346, UV8b_5713, UV8b_1605, UV8b_1024
Mostly uncharacterized, incl. Gti1/Pac2 family, and ECL1/2/3 zinc binding proteins: UV8b_7471, UV8b_6271, UV8b_8101, UV8b_8390, UV8b_4830, UV8b_6727, UV8b_4388, UV8b_5863, UV8b_4596, UV8b_6375, UV8b_3831, UV8b_5007, UV8b_3981, UV8b_3707, UV8b_4663, UV8b_4723, UV8b_4779, UV8b_5273, UV8b_3967, UV8b_4720, UV8b_3058, UV8b_2880, UV8b_2664, UV8b_262, UV8b_462, UV8b_896, UV8b_537, UV8b_538, UV8b_626
Mostly uncharacterized, incl. ECL1/2/3 zinc binding proteins, and Fatty acid elongase activity: UV8b_6271, UV8b_8101, UV8b_8390, UV8b_4830, UV8b_6727, UV8b_4388, UV8b_5863, UV8b_4596, UV8b_3831, UV8b_5007, UV8b_4663, UV8b_4723, UV8b_4779, UV8b_5273, UV8b_4720, UV8b_3058, UV8b_2880, UV8b_2664, UV8b_262, UV8b_462, UV8b_896, UV8b_537, UV8b_538, UV8b_626
Mostly uncharacterized, incl. ECL1/2/3 zinc binding proteins, and Fatty acid elongase activity: UV8b_6271, UV8b_8101, UV8b_8390, UV8b_4830, UV8b_6727, UV8b_4388, UV8b_5863, UV8b_4596, UV8b_5007, UV8b_4663, UV8b_4723, UV8b_5273, UV8b_4720, UV8b_3058, UV8b_262, UV8b_462, UV8b_896, UV8b_537, UV8b_538
Mostly uncharacterized, incl. ECL1/2/3 zinc binding proteins, and Positive regulation of macroautophagy: UV8b_6271, UV8b_8101, UV8b_8390, UV8b_4596, UV8b_4723, UV8b_5273, UV8b_4720, UV8b_3058, UV8b_262, UV8b_537, UV8b_538
Mixed, incl. ECL1/2/3 zinc binding proteins, and Positive regulation of macroautophagy: UV8b_6271, UV8b_8390, UV8b_4596, UV8b_5273, UV8b_4720
Mixed, incl. Fatty acid elongase activity: UV8b_6727, UV8b_4388, UV8b_5863, UV8b_5007, UV8b_896
Gti1/Pac2 family, and Proteolipid membrane potential modulator: UV8b_7471, UV8b_6375, UV8b_3981, UV8b_3707, UV8b_3967
